Stomatobaculum sp. F0698
========================

Carbohydrate-active enzymes of this genome, by CAZy family (locus or protein name [GenBank protein]).
Taxonomy ID: 3059030
Lineage: cellular organisms; Bacteria; Bacillati; Bacillota; Clostridia; Lachnospirales; Lachnospiraceae; Stomatobaculum; unclassified Stomatobaculum
Glycoside Hydrolases (GH) in 14 proteins; GlycosylTransferases (GT) in 28 proteins; Carbohydrate Esterases (CE) in 2 proteins; Carbohydrate-Binding Modules (CBM) in 4 proteins

GH2 (1): QU660_07615 [WLD87695.1]
GH3 (1): QU660_00615 [WLD86857.1]
GH5 (1): QU660_05010 [WLD85872.1]
GH13 (1): QU660_07115 [WLD86262.1]
GH18 (1): QU660_07895 [WLD86406.1]
GH25 (1): QU660_08355 [WLD86491.1]
GH73 (1): QU660_04945 [WLD87655.1]
GH77 (2): QU660_09190 (MalQ) [WLD86643.1]; QU660_07935 (MalQ) [WLD86414.1]
GH166 (1): QU660_07530 [WLD86341.1]
GT1 (2): QU660_01500 [WLD87025.1]; QU660_07585 [WLD86352.1]
GT2 (12): QU660_08580 [WLD86535.1]; QU660_05015 [WLD85873.1]; QU660_05655 [WLD85996.1]; QU660_08575 [WLD86534.1]; QU660_08480 [WLD86516.1]; QU660_01475 [WLD87020.1]; QU660_09690 [WLD86727.1]; QU660_08590 [WLD86537.1]; QU660_01465 [WLD87018.1]; QU660_09700 [WLD86729.1]; QU660_01510 [WLD87027.1]; QU660_08085 [WLD86440.1]
GT2+GT2 (1): QU660_01470 [WLD87019.1]
GT2+GT4 (1): QU660_08550 [WLD86529.1]
GT4 (3): QU660_08120 [WLD86447.1]; QU660_08145 [WLD86452.1]; QU660_08140 [WLD86451.1]
GT5 (1): QU660_06185 (GlgA) [WLD86097.1]
GT8 (1): QU660_08595 [WLD86538.1]
GT28 (1): QU660_08945 [WLD86599.1]
GT35 (2): QU660_06015 [WLD86065.1]; QU660_09165 [WLD86639.1]
GT51 (2): QU660_02360 [WLD87190.1]; QU660_07930 [WLD86413.1]
GTnc (1): QU660_08505 [WLD86521.1]
CE4 (1): QU660_08845 [WLD86581.1]
CE9 (1): QU660_01055 (NagA) [WLD86939.1]
CBM34+GH13 (1): QU660_00025 [WLD86746.1]
CBM48+GH13 (3): QU660_07940 (GlgB) [WLD86415.1]; QU660_09680 (fragment) [WLD86725.1]; QU660_09005 (GlgB) [WLD86611.1]